Pathway: Efferocytosis - Rhizobium tropici
KEGG pathway rtr04148
Organism: Rhizobium tropici (Prokaryotes > Bacteria > Alphaproteobacteria > Rhizobium)
The steps and any description are KEGG's general ones. This genome's genes are matched to them by orthology.
Class: Cellular Processes > Transport and catabolism

[Genes]
  rocF (RTCIAT899_CH16615): putative arginase [K01476; EC 3.5.3.1]
  RTCIAT899_CH15460: Orn/DAP/Arg decarboxylase [K01581; EC 4.1.1.17]
  RTCIAT899_PC09200: ornithine decarboxylase [K01581; EC 4.1.1.17]
  petA (RTCIAT899_CH12765): ubiquinol-Cytochrome c reductase, iron-sulfur subunit [K00411; EC 7.1.1.8]
